Fructose and mannose metabolism in Nioella sediminis JS7 11
Subsystem of EMBL GEMs Nioella sediminis JS7 11, a genome-scale metabolic model of Nioella sediminis JS7 11. It holds 3 reactions and 3 genes.
The model file names no subsystems; reactions are grouped by the subsystem or pathway that their identifiers have in BiGG, VMH, KEGG or MetaCyc, so a group may be only a fragment of its pathway.

reaction | equation | compartment | EC | gene rule | PMID
FBA2: D Fructose 1 phosphate D glyceraldehyde 3 phosphate lyase | D-Fructose 1-phosphate ⇌ Dihydroxyacetone phosphate + D-Glyceraldehyde | cytosol | 4.1.2.13 | WP_071691381.1 | -
MAN1PT: Mannose 1 phosphate guanylyltransferase | GTP + H+ + D-Mannose 1-phosphate → GDP-D-mannose + Diphosphate | cytosol | 2.7.7.13 | WP_071689550.1 | -
SBTD_D2: D sorbitol dehydrogenase  D fructose producing | NAD+ + D-Sorbitol → D-Fructose + H+ + NADH | cytosol | 1.1.1.15 | WP_071688769.1 | -